Organism: Methylophilus medardicus. Proteins placed by automatic annotation (unreviewed entries).

Sub-pathway: L-histidine from 5-phospho-alpha-D-ribose 1-diphosphate
Step 1 of 9: ATP phosphoribosyltransferase (EC 2.4.2.17). Genes: hisG (FIU01_01495, A0A5B8CPZ4)
  1-(5-phospho-beta-D-ribosyl)-ATP + diphosphate = 5-phospho-alpha-D-ribose 1-diphosphate + ATP [RHEA:18473]
Step 2 of 9: phosphoribosyl-ATP diphosphatase (EC 3.6.1.31). Genes: hisE (FIU01_01540, A0A5B8CQ12)
  1-(5-phospho-beta-D-ribosyl)-ATP + H2O = 1-(5-phospho-beta-D-ribosyl)-5'-AMP + diphosphate + H(+) [RHEA:22828]
Step 3 of 9: phosphoribosyl-AMP cyclohydrolase (EC 3.5.4.19); phosphoribosyl-ATP diphosphatase (EC 3.6.1.31). Genes: hisI (FIU01_01535, A0A5B8CQ14)
  1-(5-phospho-beta-D-ribosyl)-5'-AMP + H2O = 1-(5-phospho-beta-D-ribosyl)-5-[(5-phospho-beta-D-ribosylamino)methylideneamino]imidazole-4-carboxamide [RHEA:20049]
  1-(5-phospho-beta-D-ribosyl)-ATP + H2O = 1-(5-phospho-beta-D-ribosyl)-5'-AMP + diphosphate + H(+) [RHEA:22828]
Step 4 of 9: 1-(5-phosphoribosyl)-5-[(5-phosphoribosylamino)methylideneamino]imidazole-4-carboxamide isomerase (EC 5.3.1.16). Genes: hisA (FIU01_01525, A0A5B8CQE8)
  1-(5-phospho-beta-D-ribosyl)-5-[(5-phospho-beta-D-ribosylamino)methylideneamino]imidazole-4-carboxamide = 5-[(5-phospho-1-deoxy-D-ribulos-1-ylimino)methylamino]-1-(5-phospho-beta-D-ribosyl)imidazole-4-carboxamide [RHEA:15469]
Step 5 of 9: imidazole glycerol-phosphate synthase (EC 4.3.2.10). Genes: hisF (FIU01_01530, A0A5B8CPZ1)
  5-[(5-phospho-1-deoxy-D-ribulos-1-ylimino)methylamino]-1-(5-phospho-beta-D-ribosyl)imidazole-4-carboxamide + L-glutamine = D-erythro-1-(imidazol-4-yl)glycerol 3-phosphate + 5-amino-1-(5-phospho-beta-D-ribosyl)imidazole-4-carboxamide + L-glutamate + H(+) [RHEA:24793]
Step 5 of 9: imidazole glycerol-phosphate synthase (EC 4.3.2.10); glutaminase (EC 3.5.1.2). Genes: hisH (FIU01_01520, A0A5B8CQ41)
  5-[(5-phospho-1-deoxy-D-ribulos-1-ylimino)methylamino]-1-(5-phospho-beta-D-ribosyl)imidazole-4-carboxamide + L-glutamine = D-erythro-1-(imidazol-4-yl)glycerol 3-phosphate + 5-amino-1-(5-phospho-beta-D-ribosyl)imidazole-4-carboxamide + L-glutamate + H(+) [RHEA:24793]
  L-glutamine + H2O = L-glutamate + NH4(+) [RHEA:15889]
Step 6 of 9: imidazoleglycerol-phosphate dehydratase (EC 4.2.1.19). Genes: hisB (FIU01_01515, A0A5B8CQ08)
  D-erythro-1-(imidazol-4-yl)glycerol 3-phosphate = 3-(imidazol-4-yl)-2-oxopropyl phosphate + H2O [RHEA:11040]
Step 7 of 9: histidinol-phosphate transaminase (EC 2.6.1.9). Genes: hisC (FIU01_01505, A0A5B8CQI2), hisC (FIU01_06645, A0A5B8CSW1)
  L-histidinol phosphate + 2-oxoglutarate = 3-(imidazol-4-yl)-2-oxopropyl phosphate + L-glutamate [RHEA:23744]
Step 9 of 9: histidinol dehydrogenase (EC 1.1.1.23). Genes: hisD (FIU01_01500, A0A5B8CPY7)
  L-histidinol + 2 NAD(+) + H2O = L-histidine + 2 NADH + 3 H(+) [RHEA:20641]

Not placed at a step:
Other members. Genes: hisZ (FIU01_05570, A0A5B8CRY8)

Pathway: L-histidine biosynthesis (amino-acid biosynthesis) in Methylophilus medardicus.
